Regulon: Pp3c17_10170 targets
Species: Physcomitrella patens
Database: PlantRegMap
Method: promoter scan with the factor's binding motif, no further support

Genes with the motif in their promoter (698):
Pp3c22_500, Pp3c2_3470, Pp3c20_13850, Pp3c7_12220, Pp3c8_15130, Pp3c23_15570, Pp3c4_2410, Pp3c15_21560, Pp3c2_14950, Pp3c3_27350, Pp3c16_18994, Pp3c21_14400, Pp3c18_22470, Pp3c4_28770, Pp3c14_19110, Pp3c9_1000, Pp3c16_23630, Pp3c7_15601, Pp3c9_3190, Pp3c16_11800, Pp3c5_13920, Pp3c19_16850, Pp3c16_13120, Pp3c12_6430, Pp3c5_10220,
Pp3c11_16920, Pp3c23_3900, Pp3s58_10, Pp3c13_8640, Pp3c10_7030, Pp3c25_11070, Pp3c18_2150, Pp3c16_21270, Pp3c10_7340, Pp3c23_10900, Pp3c15_640, Pp3s877_30, Pp3c20_8330, Pp3c7_20852, Pp3c11_5410, Pp3c21_8200, Pp3c4_5000, Pp3c4_13910, Pp3c2_2140, Pp3s32_640, Pp3c7_9140, Pp3c10_22031, Pp3c20_23130, Pp3c9_9380, Pp3c5_4000,
Pp3c11_22390, Pp3c25_5951, Pp3c27_7440, Pp3c9_19040, Pp3s30_450, Pp3c2_36229, Pp3c5_9550, Pp3c21_3210, Pp3c2_9630, Pp3c11_22370, Pp3c2_4490, Pp3c20_22300, Pp3c12_1610, Pp3c5_2190, Pp3c25_9580, Pp3c11_15290, Pp3c24_16520, Pp3s30_304, Pp3c2_4720, Pp3c2_19660, Pp3c1_33070, Pp3c2_29610, Pp3c25_1650, Pp3c20_9190, Pp3c3_15090,
Pp3c12_15970, Pp3s32_111, Pp3c19_5840, Pp3c21_10980, Pp3c7_10780, Pp3c2_10310, Pp3c1_3600, Pp3c11_2148, Pp3c4_11760, Pp3c11_2407, Pp3c16_4920, Pp3c12_10640, Pp3c25_2390, Pp3c15_4900, Pp3c17_17380, Pp3c4_20400, Pp3c25_11020, Pp3c1_31050, Pp3c1_32200, Pp3c8_11384, Pp3s46_400, Pp3c20_22120, Pp3c19_1730, Pp3c16_8111, Pp3c18_13900,
Pp3c3_37750, Pp3c7_22902, Pp3c17_17940, Pp3c25_6240, Pp3c18_18720, Pp3c1_40080, Pp3c3_18320, Pp3c8_19400, Pp3c4_27290, Pp3c1_29650, Pp3c4_23120, Pp3c11_19060, Pp3c13_19360, Pp3c12_4730, Pp3c6_12500, Pp3c26_6400, Pp3c9_25590, Pp3c1_13430, Pp3c3_12480, Pp3c15_4380, Pp3c19_15190, Pp3c19_16280, Pp3c20_12130, Pp3c9_9050, Pp3c1_27160,
Pp3c23_21830, Pp3c13_15040, Pp3c24_14670, Pp3c23_20890, Pp3c14_1800, Pp3c16_18610, Pp3c4_4130, Pp3c5_4170, Pp3c1_21980, Pp3c8_16280, Pp3c24_13610, Pp3c22_191, Pp3c9_21369, Pp3c6_23160, Pp3c24_9630, Pp3c21_9010, Pp3c8_17150, Pp3c12_9760, Pp3c19_14450, Pp3c17_2630, Pp3c25_6660, Pp3c7_16840, Pp3c11_23290, Pp3c1_21970, Pp3c7_25100,
Pp3c21_11530, Pp3c14_12090, Pp3c4_270, Pp3c2_38290, Pp3c22_5250, Pp3c7_25690, Pp3c9_17320, Pp3c8_1750, Pp3c3_36976, Pp3c1_8550, Pp3c25_7390, Pp3c15_10450, Pp3c23_15240, Pp3c3_20420, Pp3s404_20, Pp3c16_6360, Pp3c21_2022, Pp3s42_150, Pp3c19_14610, Pp3c23_16430, Pp3c9_23750, Pp3c20_16420, Pp3c16_8100, Pp3c7_15320, Pp3s64_120,
Pp3c15_4901, Pp3c6_27380, Pp3c24_18810, Pp3c10_22950, Pp3c2_17870, Pp3c16_21452, Pp3c25_6940, Pp3c10_22030, Pp3c3_14860, Pp3c17_780, Pp3c16_8180, Pp3c7_12680, Pp3c22_13550, Pp3c4_29820, Pp3c8_17140, Pp3c7_17090, Pp3c21_8310, Pp3c2_29340, Pp3c13_21490, Pp3c3_5720, Pp3c19_10600, Pp3c3_30010, Pp3c14_5830, Pp3c23_9190, Pp3c3_25920,
Pp3c20_4830, Pp3c15_2341, Pp3c9_3580, Pp3c21_22380, Pp3s30_1170, Pp3c1_29610, Pp3c16_1700, Pp3c15_11636, Pp3c23_8340, Pp3c23_12960, Pp3c24_15930, Pp3c26_10740, Pp3c5_9890, Pp3c21_3950, Pp3c20_6790, Pp3c10_23140, Pp3c9_19810, Pp3c14_14920, Pp3c15_11030, Pp3c3_31840, Pp3c17_450, Pp3c2_25930, Pp3c4_6840, Pp3c17_22910, Pp3c2_3200,
Pp3c20_1600, Pp3c17_17780, Pp3c8_15141, Pp3c19_13580, Pp3c10_410, Pp3s30_300, Pp3c25_12370, Pp3c14_6300, Pp3c14_11870, Pp3c20_7680, Pp3c21_4900, Pp3c27_4920, Pp3c24_12730, Pp3c25_11060, Pp3c22_22445, Pp3c4_7710, Pp3c5_15990, Pp3c11_4100, Pp3c25_330, Pp3c16_10461, Pp3c1_7270, Pp3c15_18050, Pp3s34_210, Pp3c14_8980, Pp3c26_3410,
Pp3c14_20777, Pp3c15_21830, Pp3c11_18200, Pp3c14_5850, Pp3c1_7390, Pp3c5_3420, Pp3c9_25360, Pp3c15_8250, Pp3c5_19400, Pp3c19_17350, Pp3c22_2300, Pp3c13_20260, Pp3c18_13830, Pp3c14_24070, Pp3c2_13861, Pp3c10_15180, Pp3c2_4870, Pp3c4_27300, Pp3c17_12030, Pp3c19_21510, Pp3c22_17680, Pp3c3_6100, Pp3c6_2530, Pp3s30_709, Pp3c9_20410,
Pp3c13_7180, Pp3c27_4290, Pp3c14_22470, Pp3c20_16690, Pp3c1_13870, Pp3c25_14559, Pp3s677_20, Pp3c7_4577, Pp3c24_14531, Pp3c20_3210, Pp3c5_24930, Pp3c27_4760, Pp3c5_14640, Pp3c21_22550, Pp3c14_24300, Pp3c14_8460, Pp3c3_32490, Pp3c26_4070, Pp3c19_11650, Pp3c1_27500, Pp3c7_4620, Pp3c20_22650, Pp3c17_2620, Pp3c15_25830, Pp3c12_21560,
Pp3c2_7450, Pp3c25_1655, Pp3c25_15269, Pp3c21_4950, Pp3c12_14000, Pp3c21_15350, Pp3c22_5270, Pp3c8_6080, Pp3c16_9010, Pp3c15_22000, Pp3c14_17650, Pp3c7_9172, Pp3c4_16380, Pp3c26_2420, Pp3c13_14919, Pp3c4_1560, Pp3c4_15950, Pp3c6_27010, Pp3c1_15750, Pp3c3_35160, Pp3c23_20530, Pp3c6_27020, Pp3c26_4220, Pp3c22_22960, Pp3c10_24030,
Pp3c4_6830, Pp3c16_16360, Pp3c2_35510, Pp3c22_5530, Pp3c1_9650, Pp3c21_3140, Pp3c3_37660, Pp3c26_7290, Pp3c19_7380, Pp3c6_23430, Pp3c18_21490, Pp3c24_6130, Pp3c2_26700, Pp3c5_17150, Pp3c5_28010, Pp3c3_25860, Pp3c5_28020, Pp3c5_18790, Pp3c1_26700, Pp3c13_2427, Pp3c24_15800, Pp3c10_22160, Pp3c25_13221, Pp3c5_18804, Pp3c7_4470,
Pp3c10_15879, Pp3c2_20320, Pp3c10_9070, Pp3c20_8030, Pp3c11_26700, Pp3c20_22320, Pp3c21_15920, Pp3s46_127, Pp3c20_15090, Pp3c14_26450, Pp3c5_12530, Pp3c11_22110, Pp3c24_12620, Pp3c13_8950, Pp3c15_690, Pp3c16_24900, Pp3c8_13190, Pp3c19_5510, Pp3c14_7600, Pp3c16_4820, Pp3c12_24890, Pp3c19_20009, Pp3c10_23660, Pp3c24_12310, Pp3c20_396,
Pp3c2_3510, Pp3c9_19170, Pp3c2_9380, Pp3s64_134, Pp3c22_13510, Pp3c7_11060, Pp3c2_1600, Pp3c1_10900, Pp3c7_14910, Pp3c23_12620, Pp3c1_6541, Pp3c12_17570, Pp3c20_11960, Pp3c9_2300, Pp3c1_22810, Pp3c3_32230, Pp3c6_16330, Pp3c12_16100, Pp3c10_20601, Pp3c19_11610, Pp3c3_8280, Pp3c20_8770, Pp3c13_13660, Pp3c1_32120, Pp3c20_13230,
Pp3c11_13500, Pp3s70_130, Pp3c13_2420, Pp3c24_8590, Pp3c25_7360, Pp3c8_22069, Pp3c15_20900, Pp3c27_4910, Pp3c11_17580, Pp3c4_8240, Pp3c14_2320, Pp3c24_4180, Pp3c17_11160, Pp3c2_35250, Pp3c1_16250, Pp3c1_37890, Pp3c1_12715, Pp3c5_23070, Pp3c1_8860, Pp3c5_15640, Pp3c13_18780, Pp3c12_6100, Pp3c3_25910, Pp3c3_36960, Pp3c1_6540,
Pp3c7_23340, Pp3c6_12100, Pp3c3_920, Pp3c16_26081, Pp3c5_3920, Pp3c9_2130, Pp3c23_850, Pp3c2_28140, Pp3c8_19410, Pp3c6_23440, Pp3c8_25250, Pp3c10_3440, Pp3c3_9770, Pp3c10_25090, Pp3c19_5610, Pp3c8_24170, Pp3c6_13990, Pp3c8_18820, Pp3c1_17950, Pp3c25_6730, Pp3c22_5210, Pp3c1_6240, Pp3c12_14130, Pp3c16_13240, Pp3c15_24460,
Pp3s30_128, Pp3c18_20710, Pp3c2_37350, Pp3c7_16710, Pp3c2_31940, Pp3c11_16390, Pp3c14_6050, Pp3c10_4591, Pp3c11_24040, Pp3c22_5840, Pp3c24_19870, Pp3c19_1040, Pp3c4_31180, Pp3c7_26040, Pp3c1_6940, Pp3c8_1190, Pp3c19_9660, Pp3c19_20530, Pp3c15_6250, Pp3c12_24110, Pp3c17_9290, Pp3c8_17160, Pp3c26_6390, Pp3c13_14180, Pp3c2_36490,
Pp3s476_10, Pp3c11_11810, Pp3c20_3140, Pp3c8_870, Pp3c8_19130, Pp3c25_11030, Pp3c3_14410, Pp3c27_2390, Pp3c2_21720, Pp3c10_14450, Pp3c21_21500, Pp3c18_21900, Pp3c13_4320, Pp3c21_9890, Pp3c18_12270, Pp3c23_10920, Pp3c11_25550, Pp3c6_9410, Pp3c3_16760, Pp3c1_6570, Pp3c6_19940, Pp3c19_17380, Pp3c24_4360, Pp3c25_9600, Pp3c26_4050,
Pp3c8_6040, Pp3c20_12050, Pp3c1_34580, Pp3c4_3440, Pp3c19_16990, Pp3c19_19390, Pp3c9_21440, Pp3c2_35170, Pp3c14_16570, Pp3c14_15380, Pp3c14_14330, Pp3c20_17620, Pp3c5_2650, Pp3c16_6980, Pp3s62_30, Pp3c21_21460, Pp3c4_11980, Pp3s677_11, Pp3c14_9160, Pp3c26_4970, Pp3c22_7510, Pp3s34_220, Pp3c10_1790, Pp3c21_3680, Pp3c20_7210,
Pp3c21_19830, Pp3c14_21750, Pp3c8_14320, Pp3c14_25400, Pp3c16_18490, Pp3c11_2820, Pp3c12_15090, Pp3c3_19870, Pp3c3_32670, Pp3c17_9390, Pp3c10_14730, Pp3c19_4630, Pp3c13_1880, Pp3c3_1160, Pp3c14_9110, Pp3c1_24894, Pp3c4_25100, Pp3c10_8730, Pp3c19_7030, Pp3c6_11170, Pp3c14_24340, Pp3c12_2410, Pp3c26_15000, Pp3c15_7790, Pp3c3_3460,
Pp3c9_21290, Pp3c3_28480, Pp3c14_6380, Pp3c9_24220, Pp3c19_14710, Pp3c24_2030, Pp3c26_2070, Pp3c19_10460, Pp3c10_18600, Pp3c22_4640, Pp3c3_32970, Pp3c23_21770, Pp3c22_8430, Pp3c5_22030, Pp3c6_12490, Pp3c5_7680, Pp3c14_11880, Pp3c2_38440, Pp3c10_6440, Pp3c13_19480, Pp3c14_7960, Pp3c4_26780, Pp3c18_19638, Pp3c5_23080, Pp3c15_21700,
Pp3c13_8770, Pp3c19_12980, Pp3c7_2660, Pp3c13_4339, Pp3c3_25680, Pp3c17_20110, Pp3s58_20, Pp3c7_5890, Pp3c8_15140, Pp3c8_21897, Pp3c4_8230, Pp3c23_15270, Pp3c6_25940, Pp3c25_5890, Pp3c1_30760, Pp3c3_930, Pp3c2_19520, Pp3c20_13470, Pp3c1_900, Pp3c3_1110, Pp3c10_6490, Pp3c16_9800, Pp3c2_10449, Pp3c7_5900, Pp3c17_5720,
Pp3c19_20270, Pp3c2_23300, Pp3c9_19820, Pp3c1_16810, Pp3c7_5320, Pp3c22_21979, Pp3c2_26250, Pp3c17_5710, Pp3c6_28230, Pp3c19_20300, Pp3c17_12801, Pp3c22_21255, Pp3c26_12120, Pp3c14_3710, Pp3c2_18570, Pp3c18_60, Pp3c19_14740, Pp3c1_15010, Pp3c1_18949, Pp3c2_6360, Pp3s34_280, Pp3c5_3050, Pp3c22_13860, Pp3c23_21190, Pp3c7_430,
Pp3c4_27780, Pp3c14_19250, Pp3c1_1810, Pp3c20_5470, Pp3c21_16190, Pp3c4_21630, Pp3c13_22790, Pp3c20_7590, Pp3c16_25110, Pp3c23_20510, Pp3c11_2824, Pp3c17_9270, Pp3c2_870, Pp3c22_6000, Pp3c11_19120, Pp3s34_620, Pp3c6_25910, Pp3c15_2340, Pp3c10_16070, Pp3c2_27280, Pp3c2_11190, Pp3c1_11500, Pp3c3_31580, Pp3c17_16900, Pp3c4_7760,
Pp3c17_14130, Pp3c17_18650, Pp3c8_7650, Pp3c11_2480, Pp3c26_4830, Pp3c3_22119, Pp3c22_17810, Pp3c23_7130, Pp3c6_25320, Pp3c15_22667, Pp3c1_3340, Pp3c7_10000, Pp3c15_11630, Pp3c25_11000, Pp3c26_11430, Pp3c4_200, Pp3c10_16880, Pp3c8_460, Pp3c11_11790, Pp3c20_2440, Pp3c26_5450, Pp3c3_2220, Pp3c11_18400, Pp3c24_14870, Pp3c2_20330,
Pp3c10_3140, Pp3c6_6740, Pp3c1_3622, Pp3c15_14170, Pp3c16_21350, Pp3c9_19350, Pp3c1_23260, Pp3s677_10, Pp3c10_19280, Pp3c8_21770, Pp3c20_2100, Pp3c7_6530, Pp3c13_3470, Pp3c3_35340, Pp3c17_12970, Pp3c21_15940, Pp3c14_3060, Pp3c7_22600, Pp3c24_10000, Pp3c5_12950, Pp3c17_3950, Pp3c11_20990, Pp3c11_20560
